Organism: Rattus norvegicus
EC: 1.14.14.29

## Function
Oxysterol 7alpha-hydroxylase that mediates formation of 7-alpha,25-dihydroxycholesterol (7-alpha,25-OHC) from 25-hydroxycholesterol. Plays a key role in cell positioning and movement in lymphoid tissues: 7-alpha,25-dihydroxycholesterol (7-alpha,25-OHC) acts as a ligand for the G protein-coupled receptor GPR183/EBI2, a chemotactic receptor for a number of lymphoid cells.

## Reactions catalysed
24-Hydroxycholesterol + NADPH + Oxygen => (24R)-Cholest-5-ene-3-β,7-α,24-triol   + NADP + Water

Enzyme or complex: 24-hydroxycholesterol 7-alpha-hydroxylase (25-hydroxycholesterol 7-alpha-hydroxylase, Cyp7b1, UniProt Q63688)